# Cysteine and methionine metabolism - Pseudomonas silesiensis
KEGG pathway psil00270
Organism: Pseudomonas silesiensis (Prokaryotes > Bacteria > other Gammaproteobacteria > Pseudomonas)
Derived from the reference map by orthology, which does not show that the pathway is active here.
Class: Metabolism > Amino acid metabolism

[Methionine biosynthesis, aspartate => homoserine => methionine (module M00017, complete in this genome)]
(1) L-Aspartate => 4-Phospho-L-aspartate. ATP + L-Aspartate <=> ADP + 4-Phospho-L-aspartate (R00480, EC 2.7.2.4). Catalysed by aspartate kinase: PMA3_05670.
(2) 4-Phospho-L-aspartate => L-Aspartate 4-semialdehyde. L-Aspartate 4-semialdehyde + Orthophosphate + NADP+ <=> 4-Phospho-L-aspartate + NADPH + H+ (R02291, EC 1.2.1.11). Catalysed by aspartate-semialdehyde dehydrogenase: PMA3_09025.
(3) L-Aspartate 4-semialdehyde <=> L-Homoserine. L-Homoserine + NAD+ <=> L-Aspartate 4-semialdehyde + NADH + H+ (R01773, EC 1.1.1.3). Catalysed by homoserine dehydrogenase: PMA3_04485, PMA3_09630, PMA3_26355. Alternatively: L-Homoserine + NADP+ <=> L-Aspartate 4-semialdehyde + NADPH + H+ (R01775, EC 1.1.1.3). Catalysed by homoserine dehydrogenase: PMA3_04485, PMA3_09630, PMA3_26355.
(4) L-Homoserine <=> O-Succinyl-L-homoserine. Succinyl-CoA + L-Homoserine <=> CoA + O-Succinyl-L-homoserine (R01777, EC 2.3.1.46). Catalysed by homoserine O-acetyltransferase/O-succinyltransferase: metX (PMA3_28465).
(5) O-Succinyl-L-homoserine => L-Cystathionine. O-Succinyl-L-homoserine + L-Cysteine <=> L-Cystathionine + Succinate (R03260, EC 2.5.1.48). Catalysed by cystathionine gamma-synthase: PMA3_26380.
(6) From the product of step 3: L-Homoserine => O-Phospho-L-homoserine. Reaction R01771. No gene is listed for this step.
(7) O-Phospho-L-homoserine => L-Cystathionine. Reaction R13363. No gene is listed for this step.
(8) L-Cystathionine => L-Homocysteine. L-Cystathionine + H2O <=> L-Homocysteine + Ammonia + Pyruvate (R01286, EC 4.4.1.13). Catalysed by cysteine-S-conjugate beta-lyase: PMA3_13835.
(9) L-Homocysteine => L-Methionine. 5-Methyltetrahydrofolate + L-Homocysteine <=> Tetrahydrofolate + L-Methionine (R00946, EC 2.1.1.13). Catalysed by 5-methyltetrahydrofolate--homocysteine methyltransferase: PMA3_12230. Alternatively: 5-Methyltetrahydropteroyltri-L-glutamate + L-Homocysteine <=> Tetrahydropteroyltri-L-glutamate + L-Methionine (R04405, EC 2.1.1.14). Catalysed by 5-methyltetrahydropteroyltriglutamate--homocysteine methyltransferase: PMA3_23860.

[Cysteine biosynthesis, serine => cysteine (module M00021, complete in this genome)]
(1) L-Serine <=> O-Acetyl-L-serine. L-Serine + Acetyl-CoA <=> O-Acetyl-L-serine + CoA (R00586, EC 2.3.1.30). Catalysed by serine O-acetyltransferase: PMA3_00730, PMA3_24260.
(2) O-Acetyl-L-serine + Hydrogen sulfide => L-Cysteine. O-Acetyl-L-serine + Hydrogen sulfide <=> L-Cysteine + Acetate (R00897, EC 2.5.1.47). Catalysed by cysteine synthase: PMA3_05275, PMA3_22235.

[Cysteine biosynthesis, homocysteine + serine => cysteine (module M00338, complete in this genome)]
(1) L-Serine + L-Homocysteine => L-Cystathionine. L-Serine + L-Homocysteine <=> L-Cystathionine + H2O (R01290, EC 4.2.1.22). Catalysed by cystathionine beta-synthase: PMA3_16725.
(2) L-Cystathionine <=> L-Cysteine. L-Cystathionine + H2O <=> L-Cysteine + Ammonia + 2-Oxobutanoate (R01001, EC 4.4.1.1). Catalysed by cystathionine gamma-lyase: PMA3_16730.

[Methionine degradation (module M00035, partly present)]
(1) L-Methionine => S-Adenosyl-L-methionine. Orthophosphate + Diphosphate + S-Adenosyl-L-methionine <=> ATP + L-Methionine + H2O (R00177, EC 2.5.1.6). Catalysed by S-adenosylmethionine synthetase: PMA3_28205.
(2) S-Adenosyl-L-methionine => S-Adenosyl-L-homocysteine. Reaction R04858. No gene is listed for this step.
(3) S-Adenosyl-L-homocysteine => L-Homocysteine. S-Adenosyl-L-homocysteine + H2O <=> Adenosine + L-Homocysteine (R00192, EC 3.13.2.1). Catalysed by adenosylhomocysteinase: PMA3_28255.
(4) L-Serine + L-Homocysteine => L-Cystathionine. Reaction R01290 (PMA3_16725), as in step 1 of module M00338.

[Further reactions]
- S-Adenosylmethioninamine => 5'-Methylthioadenosine. S-Adenosylmethioninamine + Putrescine <=> 5'-Methylthioadenosine + Spermidine (R01920, EC 2.5.1.16). Catalysed by spermidine synthase: PMA3_15100.
- 5'-Methylthioadenosine => S-Methyl-5-thio-D-ribose 1-phosphate. 5'-Methylthioadenosine + Orthophosphate <=> Adenine + S-Methyl-5-thio-D-ribose 1-phosphate (R01402, EC 2.4.2.28). Catalysed by purine-nucleoside/S-methyl-5'-thioadenosine phosphorylase / adenosine deaminase: PMA3_03295.
- S-Methyl-5-thio-D-ribose 1-phosphate <=> S-Methyl-5-thio-D-ribulose 1-phosphate (R04420, EC 5.3.1.23). Catalysed by methylthioribose-1-phosphate isomerase: PMA3_20960.
- 1,2-Dihydroxy-5-(methylthio)pent-1-en-3-one => 4-Methylthio-2-oxobutanoic acid. 1,2-Dihydroxy-5-(methylthio)pent-1-en-3-one + Oxygen <=> 4-Methylthio-2-oxobutanoic acid + Formate (R07364, EC 1.13.11.54). Catalysed by 1,2-dihydroxy-3-keto-5-methylthiopentene dioxygenase: PMA3_07890.
- 4-Methylthio-2-oxobutanoic acid => L-Methionine. 4-Methylthio-2-oxobutanoic acid + L-Glutamate <=> L-Methionine + 2-Oxoglutarate (R07396, EC 2.6.1.57). Catalysed by aromatic-amino-acid transaminase: PMA3_08895.
- 5'-Methylthioadenosine => 5'-S-Methyl-5'-thioinosine. 5'-Methylthioadenosine + H2O <=> 5'-S-Methyl-5'-thioinosine + Ammonia (R09660, EC 3.5.4.31). Catalysed by 5-methylthioadenosine/S-adenosylhomocysteine deaminase: PMA3_20965.
- 5'-S-Methyl-5'-thioinosine => S-Methyl-5-thio-D-ribose 1-phosphate. 5'-S-Methyl-5'-thioinosine + Orthophosphate <=> Hypoxanthine + S-Methyl-5-thio-D-ribose 1-phosphate (R09668, EC 2.4.2.44). Catalysed by 5'-methylthioinosine phosphorylase: PMA3_08645.
- 1,2-Dihydroxy-5-(methylthio)pent-1-en-3-one => 3-(Methylthio)propanoate. 1,2-Dihydroxy-5-(methylthio)pent-1-en-3-one + Oxygen <=> 3-(Methylthio)propanoate + Formate + CO (R07363, EC 1.13.11.53). Catalysed by 1,2-dihydroxy-3-keto-5-methylthiopentene dioxygenase: PMA3_07890.
- S-Inosyl-L-homocysteine => S-Adenosyl-L-homocysteine. S-Adenosyl-L-homocysteine + H2O <=> S-Inosyl-L-homocysteine + Ammonia (R00193, EC 3.5.4.28). Catalysed by 5-methylthioadenosine/S-adenosylhomocysteine deaminase: PMA3_20965.
- L-Homoserine => O-Acetyl-L-homoserine. Acetyl-CoA + L-Homoserine <=> CoA + O-Acetyl-L-homoserine (R01776, EC 2.3.1.31). Catalysed by homoserine O-acetyltransferase/O-succinyltransferase: metX.
- O-Acetyl-L-homoserine => L-Homocysteine. O-Acetyl-L-homoserine + Thiosulfate + Thioredoxin + H+ <=> L-Homocysteine + Sulfite + Thioredoxin disulfide + Acetate (R02026). Catalysed by cystathionine gamma-synthase: PMA3_26380.
- O-Acetyl-L-homoserine => L-Cystathionine. O-Acetyl-L-homoserine + L-Cysteine <=> L-Cystathionine + Acetate (R03217, EC 2.5.1.48). Catalysed by cystathionine gamma-synthase: PMA3_26380.
- O-Succinyl-L-homoserine => 2-Oxobutanoate. O-Succinyl-L-homoserine + H2O <=> 2-Oxobutanoate + Succinate + Ammonia (R00999, EC 2.5.1.48). Catalysed by cystathionine gamma-synthase: PMA3_26380.
- 2-Oxobutanoate <=> (S)-2-Aminobutanoate. (S)-2-Aminobutanoate + 2-Oxoglutarate <=> 2-Oxobutanoate + L-Glutamate (R10991, EC 2.6.1.42). Catalysed by branched-chain amino acid aminotransferase: PMA3_15780, PMA3_24430.
- (S)-2-Aminobutanoate => gamma-L-Glutamyl-L-2-aminobutyrate. ATP + L-Glutamate + (S)-2-Aminobutanoate <=> ADP + Orthophosphate + gamma-L-Glutamyl-L-2-aminobutyrate (R10993, EC 6.3.2.2). Catalysed by glutamate---cysteine ligase: PMA3_00775.
- gamma-L-Glutamyl-L-2-aminobutyrate => Ophthalmate. ATP + gamma-L-Glutamyl-L-2-aminobutyrate + Glycine <=> ADP + Orthophosphate + Ophthalmate (R10994, EC 6.3.2.3). Catalysed by glutathione synthase: PMA3_28400.
- O-Succinyl-L-homoserine => L-Homocysteine. O-Succinyl-L-homoserine + Hydrogen sulfide <=> L-Homocysteine + Succinate (R01288, EC 2.5.1.48, 2.5.1.-). Catalysed by cystathionine gamma-synthase: PMA3_26380; O-succinylhomoserine sulfhydrylase: PMA3_09075.
- L-Cysteine <=> Pyruvate. L-Cysteine + H2O <=> Hydrogen sulfide + Pyruvate + Ammonia (R00782, EC 4.4.1.1, 4.4.1.13). Catalysed by cystathionine gamma-lyase: PMA3_16730; cysteine-S-conjugate beta-lyase: PMA3_13835.
- 3-Sulfino-L-alanine => 3-Sulfinylpyruvate. 3-Sulfino-L-alanine + 2-Oxoglutarate <=> 3-Sulfinylpyruvate + L-Glutamate (R02619, EC 2.6.1.1). Catalysed by aspartate aminotransferase: PMA3_26125; aspartate aminotransferase: PMA3_21815.
- Mercaptopyruvate => Pyruvate. Mercaptopyruvate + Thioredoxin <=> Hydrogen sulfide + Pyruvate + Thioredoxin disulfide (R03105, EC 2.8.1.2). Catalysed by thiosulfate/3-mercaptopyruvate sulfurtransferase: PMA3_01995, PMA3_28575.
- L-Cysteine <=> Mercaptopyruvate. L-Cysteine + 2-Oxoglutarate <=> Mercaptopyruvate + Glutamate (R00896, EC 2.6.1.1). Catalysed by aspartate aminotransferase: PMA3_26125; aspartate aminotransferase: PMA3_21815.
- L-Cysteate <=> 3-Sulfopyruvate. L-Cysteate + 2-Oxoglutarate <=> 3-Sulfopyruvate + L-Glutamate (R02433, EC 2.6.1.1). Catalysed by aspartate aminotransferase: PMA3_26125; aspartate aminotransferase: PMA3_21815.
- L-Cysteate => HSO3- + Pyruvate. L-Cysteate + H2O <=> Pyruvate + HSO3- + Ammonia (R07634, EC 4.4.1.25). Catalysed by L-cysteate sulfo-lyase: PMA3_13030.
- L-Cysteine <=> D-Cysteine (R00903, EC 5.1.1.10). Catalysed by amino-acid racemase: PMA3_09700.
- D-Cysteine => Pyruvate. D-Cysteine + H2O <=> Hydrogen sulfide + Ammonia + Pyruvate (R01874, EC 4.4.1.15). Catalysed by D-cysteine desulfhydrase: PMA3_00725.
- L-Cystine => Thiocysteine. L-Cystine + H2O <=> Pyruvate + Ammonia + Thiocysteine (R02408, EC 4.4.1.1, 4.4.1.13). Catalysed by cystathionine gamma-lyase: PMA3_16730; cysteine-S-conjugate beta-lyase: PMA3_13835.
- L-Serine => Dehydroalanine. L-Serine <=> Dehydroalanine + H2O (R00590, EC 4.3.1.17). Catalysed by L-serine dehydratase: PMA3_23165, PMA3_28070, PMA3_24765; L-serine/L-threonine ammonia-lyase: PMA3_10720.
- O-Phospho-L-serine <=> 3-Phosphonooxypyruvate. O-Phospho-L-serine + 2-Oxoglutarate <=> 3-Phosphonooxypyruvate + L-Glutamate (R04173, EC 2.6.1.52). Catalysed by phosphoserine aminotransferase: PMA3_20950.
- 3-Phosphonooxypyruvate <=> 3-Phospho-D-glycerate. 3-Phospho-D-glycerate + NAD+ <=> 3-Phosphonooxypyruvate + NADH + H+ (R01513, EC 1.1.1.95). Catalysed by D-3-phosphoglycerate dehydrogenase / 2-oxoglutarate reductase: PMA3_28785.
- O-Phospho-L-serine => L-Cysteine. O-Phospho-L-serine + Hydrogen sulfide <=> L-Cysteine + Orthophosphate (R07274, EC 2.5.1.47). Catalysed by cysteine synthase: PMA3_05275, PMA3_22235.
- 1-Aminocyclopropane-1-carboxylate => 2-Oxobutanoate. 1-Aminocyclopropane-1-carboxylate + H2O <=> 2-Oxobutanoate + Ammonia (R00997, EC 3.5.99.7). Catalysed by 1-aminocyclopropane-1-carboxylate deaminase: PMA3_08180.
- O-Acetyl-L-serine => S-Sulfo-L-cysteine. O-Acetyl-L-serine + Thiosulfate <=> S-Sulfo-L-cysteine + Acetate (R03132, EC 2.5.1.144). Catalysed by S-sulfo-L-cysteine synthase (O-acetyl-L-serine-dependent): PMA3_05940.
- L-Methionine S-oxide => L-Methionine. L-Methionine + Thioredoxin disulfide + H2O <=> L-Methionine S-oxide + Thioredoxin (R02025, EC 1.8.4.14). Catalysed by L-methionine (R)-S-oxide reductase: PMA3_07095.
- D-Cysteate + H2O <=> Pyruvate + HSO3- + Ammonia (R13759). Catalysed by L-cysteate sulfo-lyase: PMA3_13030.

[Modules complete in this genome]
- Cysteine biosynthesis, serine => cysteine (M00021)
- Cysteine biosynthesis, homocysteine + serine => cysteine (M00338)
- Methionine biosynthesis, aspartate => homoserine => methionine (M00017)
